# Aminoacyl-tRNA biosynthesis - Aequorivita ciconiae
KEGG pathway aev00970
Organism: Aequorivita ciconiae (Prokaryotes > Bacteria > Bacteroidota > Aequorivita)
Genes are placed on KEGG's reference pathway by orthology. The organism may not use every step.
Class: Genetic Information Processing > Translation

[Reactions]
L-Tyrosine => L-Tyrosyl-tRNA(Tyr). ATP + L-Tyrosine + tRNA(Tyr) <=> AMP + Diphosphate + L-Tyrosyl-tRNA(Tyr) (R02918, EC 6.1.1.1). Catalysed by tyrosyl-tRNA synthetase: EI546_11750.
L-Alanine => L-Alanyl-tRNA. ATP + L-Alanine + tRNA(Ala) <=> AMP + Diphosphate + L-Alanyl-tRNA (R03038, EC 6.1.1.7). Catalysed by alanyl-tRNA synthetase: alaS (EI546_14355).
L-Arginine => L-Arginyl-tRNA(Arg). ATP + L-Arginine + tRNA(Arg) <=> AMP + Diphosphate + L-Arginyl-tRNA(Arg) (R03646, EC 6.1.1.19). Catalysed by arginyl-tRNA synthetase: EI546_13855.
L-Asparagine => L-Asparaginyl-tRNA(Asn). ATP + L-Asparagine + tRNA(Asn) <=> AMP + Diphosphate + L-Asparaginyl-tRNA(Asn) (R03648, EC 6.1.1.22). Catalysed by asparaginyl-tRNA synthetase: EI546_12655.
L-Cysteine => L-Cysteinyl-tRNA(Cys). ATP + L-Cysteine + tRNA(Cys) <=> AMP + Diphosphate + L-Cysteinyl-tRNA(Cys) (R03650, EC 6.1.1.16). Catalysed by cysteinyl-tRNA synthetase: EI546_07955.
L-Glutamine => Glutaminyl-tRNA. ATP + L-Glutamine + tRNA(Gln) <=> AMP + Diphosphate + Glutaminyl-tRNA (R03652, EC 6.1.1.18). Catalysed by glutaminyl-tRNA synthetase: EI546_11420.
Glycine => Glycyl-tRNA(Gly). ATP + Glycine + tRNA(Gly) <=> AMP + Diphosphate + Glycyl-tRNA(Gly) (R03654, EC 6.1.1.14). Catalysed by glycyl-tRNA synthetase: EI546_10640.
L-Histidine => L-Histidyl-tRNA(His). ATP + L-Histidine + tRNA(His) <=> AMP + Diphosphate + L-Histidyl-tRNA(His) (R03655, EC 6.1.1.21). Catalysed by histidyl-tRNA synthetase: EI546_01275.
L-Isoleucine => L-Isoleucyl-tRNA(Ile). ATP + L-Isoleucine + tRNA(Ile) <=> AMP + Diphosphate + L-Isoleucyl-tRNA(Ile) (R03656, EC 6.1.1.5). Catalysed by isoleucyl-tRNA synthetase: EI546_09820.
L-Leucine => L-Leucyl-tRNA. ATP + L-Leucine + tRNA(Leu) <=> AMP + Diphosphate + L-Leucyl-tRNA (R03657, EC 6.1.1.4). Catalysed by leucyl-tRNA synthetase: EI546_09005.
L-Lysine => L-Lysyl-tRNA. ATP + L-Lysine + tRNA(Lys) <=> AMP + Diphosphate + L-Lysyl-tRNA (R03658, EC 6.1.1.6). Catalysed by lysyl-tRNA synthetase, class II: lysS (EI546_08575).
L-Methionine => L-Methionyl-tRNA. ATP + L-Methionine + tRNA(Met) <=> AMP + Diphosphate + L-Methionyl-tRNA (R03659, EC 6.1.1.10). Catalysed by methionyl-tRNA synthetase: EI546_11850.
L-Methionyl-tRNA + 10-Formyltetrahydrofolate <=> Tetrahydrofolate + N-Formylmethionyl-tRNA (R03940, EC 2.1.2.9). Catalysed by methionyl-tRNA formyltransferase: EI546_03225.
L-Phenylalanine => L-Phenylalanyl-tRNA(Phe). ATP + L-Phenylalanine + tRNA(Phe) <=> AMP + Diphosphate + L-Phenylalanyl-tRNA(Phe) (R03660, EC 6.1.1.20). Catalysed by phenylalanyl-tRNA synthetase alpha chain: EI546_11645; phenylalanyl-tRNA synthetase beta chain: EI546_02940.
L-Proline => L-Prolyl-tRNA(Pro). ATP + L-Proline + tRNA(Pro) <=> AMP + Diphosphate + L-Prolyl-tRNA(Pro) (R03661, EC 6.1.1.15). Catalysed by prolyl-tRNA synthetase: EI546_07925.
L-Serine => L-Seryl-tRNA(Ser). ATP + L-Serine + tRNA(Ser) <=> AMP + Diphosphate + L-Seryl-tRNA(Ser) (R03662, EC 6.1.1.11). Catalysed by seryl-tRNA synthetase: EI546_12215.
L-Threonine => L-Threonyl-tRNA(Thr). ATP + L-Threonine + tRNA(Thr) <=> AMP + Diphosphate + L-Threonyl-tRNA(Thr) (R03663, EC 6.1.1.3). Catalysed by threonyl-tRNA synthetase: thrS (EI546_15895).
L-Tryptophan => L-Tryptophanyl-tRNA(Trp). ATP + L-Tryptophan + tRNA(Trp) <=> AMP + Diphosphate + L-Tryptophanyl-tRNA(Trp) (R03664, EC 6.1.1.2). Catalysed by tryptophanyl-tRNA synthetase: trpS (EI546_12180).
L-Valine => L-Valyl-tRNA(Val). ATP + L-Valine + tRNA(Val) <=> AMP + Diphosphate + L-Valyl-tRNA(Val) (R03665, EC 6.1.1.9). Catalysed by valyl-tRNA synthetase: EI546_00440.
L-Aspartate => L-Aspartyl-tRNA(Asp). tRNA(Asp) + L-Aspartate + ATP <=> L-Aspartyl-tRNA(Asp) + Diphosphate + AMP (R05577, EC 6.1.1.12). Catalysed by aspartyl-tRNA synthetase: aspS (EI546_12545).
L-Glutamate => L-Glutamyl-tRNA(Glu). tRNA(Glu) + L-Glutamate + ATP <=> L-Glutamyl-tRNA(Glu) + Diphosphate + AMP (R05578, EC 6.1.1.17). Catalysed by glutamyl-tRNA synthetase: EI546_11000.
L-Serine => L-Seryl-tRNA(Sec). ATP + L-Serine + tRNA(Sec) <=> AMP + Diphosphate + L-Seryl-tRNA(Sec) (R08218, EC 6.1.1.11). Catalysed by seryl-tRNA synthetase: EI546_12215.

[Other genes on the map]
EI546_05400: tRNA-Ala [K14218]
EI546_11625: tRNA-Ala [K14218]
EI546_15910: tRNA-OTHER [K14218]
EI546_15920: tRNA-Ala [K14218]
EI546_00565: tRNA-Arg [K14219]
EI546_01470: tRNA-Arg [K14219]
EI546_07060: tRNA-Arg [K14219]
EI546_07560: tRNA-Arg [K14219]
EI546_10090: tRNA-Arg [K14219]
EI546_10120: tRNA-Asn [K14220]
EI546_13115: tRNA-Asp [K14221]
EI546_11410: tRNA-Cys [K14222]
EI546_12870: tRNA-Gln [K14223]
EI546_07920: tRNA-Glu [K14224]
EI546_00035: tRNA-Gly [K14225]
EI546_13450: tRNA-Gly [K14225]
EI546_02305: tRNA-His [K14226]
EI546_05405: tRNA-Ile [K14227]
EI546_15905: tRNA-Ile [K14227]
EI546_04980: tRNA-Leu [K14228]
EI546_08880: tRNA-Leu [K14228]
EI546_11665: tRNA-Leu [K14228]
EI546_13455: tRNA-Leu [K14228]
EI546_06810: tRNA-Lys [K14229]
EI546_06920: tRNA-Met [K14230]
EI546_08700: tRNA-Met [K14230]
EI546_11300: tRNA-Met [K14230]
EI546_14135: tRNA-Phe [K14231]
EI546_03260: tRNA-Pro [K14232]
EI546_07055: tRNA-Pro [K14232]
EI546_01330: tRNA-Ser [K14233]
EI546_07050: tRNA-Ser [K14233]
EI546_12615: tRNA-Ser [K14233]
EI546_00025: tRNA-Thr [K14234]
EI546_00040: tRNA-Thr [K14234]
EI546_00050: tRNA-Trp [K14235]
EI546_00030: tRNA-Tyr [K14236]
EI546_08420: tRNA-Val [K14237]
EI546_08430: tRNA-Val [K14237]
EI546_08440: tRNA-OTHER [K14237]
EI546_08455: tRNA-OTHER [K14237]
